A KEGG organism pathway
Organism: Dictyoglomus thermophilum (Prokaryotes > Bacteria > Dictyoglomota > Dictyoglomus)
Genes are placed on KEGG's reference pathway by orthology. The organism may not use every step.

## Reaction sequence 1
(1) alpha-D-Glucose => alpha-D-Glucose 6-phosphate. ATP + alpha-D-Glucose <=> ADP + alpha-D-Glucose 6-phosphate (R01786, EC 2.7.1.2). Catalysed by glucokinase: DICTH_0734, DICTH_0988.
(2) alpha-D-Glucose 6-phosphate <=> D-Fructose 6-phosphate (R13199, EC 5.3.1.9). Catalysed by glucose/mannose-6-phosphate isomerase: DICTH_1167.
(3) D-Fructose 6-phosphate => D-Fructose 1,6-bisphosphate. ATP + D-Fructose 6-phosphate <=> ADP + D-Fructose 1,6-bisphosphate (R00756, EC 2.7.1.11). Catalysed by 6-phosphofructokinase 1: pfkA (DICTH_1280); ATP-dependent phosphofructokinase / diphosphate-dependent phosphofructokinase: DICTH_1276.
(4) D-Fructose 1,6-bisphosphate <=> Glycerone phosphate + D-Glyceraldehyde 3-phosphate (R01068, EC 4.1.2.13). Catalysed by fructose-bisphosphate aldolase, class II: fba (DICTH_1737).
(5) Glycerone phosphate <=> D-Glyceraldehyde 3-phosphate. D-Glyceraldehyde 3-phosphate <=> Glycerone phosphate (R01015, EC 5.3.1.1). Catalysed by triosephosphate isomerase (TIM): tpiA (DICTH_1005).
(6) D-Glyceraldehyde 3-phosphate <=> 3-Phospho-D-glyceroyl phosphate. D-Glyceraldehyde 3-phosphate + Orthophosphate + NAD+ <=> 3-Phospho-D-glyceroyl phosphate + NADH + H+ (R01061, EC 1.2.1.12). Catalysed by glyceraldehyde 3-phosphate dehydrogenase (phosphorylating): gap (DICTH_1453).
(7) 3-Phospho-D-glyceroyl phosphate <=> 3-Phospho-D-glycerate. ATP + 3-Phospho-D-glycerate <=> ADP + 3-Phospho-D-glyceroyl phosphate (R01512, EC 2.7.2.3). Catalysed by phosphoglycerate kinase: pgk (DICTH_1003).
(8) 3-Phospho-D-glycerate <=> 2-Phospho-D-glycerate. 2-Phospho-D-glycerate <=> 3-Phospho-D-glycerate (R01518, EC 5.4.2.12). Catalysed by 2,3-bisphosphoglycerate-independent phosphoglycerate mutase: DICTH_1708.
(9) 2-Phospho-D-glycerate <=> Phosphoenolpyruvate. 2-Phospho-D-glycerate <=> Phosphoenolpyruvate + H2O (R00658, EC 4.2.1.11). Catalysed by enolase 1/2/3: eno (DICTH_1319).
(10) Phosphoenolpyruvate => Pyruvate. ATP + Pyruvate <=> ADP + Phosphoenolpyruvate (R00200, EC 2.7.1.40). Catalysed by pyruvate kinase: pyk (DICTH_1686).

## Reaction sequence 2 (genes listed for only part of it)
(1) Pyruvate + Thiamin diphosphate => 2-(alpha-Hydroxyethyl)thiamine diphosphate. Reaction R00014. No gene is listed for this step.
(2) 2-(alpha-Hydroxyethyl)thiamine diphosphate + Enzyme N6-(lipoyl)lysine => [Dihydrolipoyllysine-residue acetyltransferase] S-acetyldihydrolipoyllysine + Thiamin diphosphate. Reaction R03270. No gene is listed for this step.
(3) [Dihydrolipoyllysine-residue acetyltransferase] S-acetyldihydrolipoyllysine <=> Acetyl-CoA + Enzyme N6-(dihydrolipoyl)lysine. Acetyl-CoA + Enzyme N6-(dihydrolipoyl)lysine <=> CoA + [Dihydrolipoyllysine-residue acetyltransferase] S-acetyldihydrolipoyllysine (R02569, EC 2.3.1.12). Catalysed by pyruvate dehydrogenase E2 component (dihydrolipoyllysine-residue acetyltransferase): DICTH_0303.
  Alternative to steps 1-3: Pyruvate => Acetyl-CoA. Pyruvate + CoA + NAD+ <=> Acetyl-CoA + CO2 + NADH + H+ (R00209, EC 1.2.1.104). Catalysed by dihydrolipoyl dehydrogenase: lpdA (DICTH_0388); pyruvate dehydrogenase E2 component (dihydrolipoyllysine-residue acetyltransferase): DICTH_0303. Alternatively: 2 Reduced ferredoxin + Acetyl-CoA + CO2 + 2 H+ <=> 2 Oxidized ferredoxin + Pyruvate + CoA (R01196, EC 1.2.7.1, 1.2.7.11). Catalysed by pyruvate ferredoxin oxidoreductase alpha subunit: DICTH_1985; pyruvate ferredoxin oxidoreductase beta subunit: DICTH_1986; pyruvate ferredoxin oxidoreductase delta subunit: DICTH_1984; pyruvate ferredoxin oxidoreductase gamma subunit: DICTH_1983; 2-oxoglutarate/2-oxoacid ferredoxin oxidoreductase subunit alpha: DICTH_1571; 2-oxoglutarate/2-oxoacid ferredoxin oxidoreductase subunit beta: DICTH_1570.
(4) Enzyme N6-(dihydrolipoyl)lysine <=> Enzyme N6-(lipoyl)lysine. Enzyme N6-(dihydrolipoyl)lysine + NAD+ <=> Enzyme N6-(lipoyl)lysine + NADH + H+ (R07618, EC 1.8.1.4). Catalysed by dihydrolipoyl dehydrogenase: lpdA.

## Further reactions
  beta-D-Glucose => beta-D-Glucose 6-phosphate. ATP + beta-D-Glucose <=> ADP + beta-D-Glucose 6-phosphate (R01600, EC 2.7.1.2). Catalysed by glucokinase: DICTH_0734, DICTH_0988.
  alpha-D-Glucose 6-phosphate <=> beta-D-Glucose 6-phosphate (R02739, EC 5.3.1.9). Catalysed by glucose/mannose-6-phosphate isomerase: DICTH_1167.
  alpha-D-Glucose 6-phosphate <=> beta-D-Fructose 6-phosphate (R02740, EC 5.3.1.9). Catalysed by glucose/mannose-6-phosphate isomerase: DICTH_1167.
  D-Fructose 6-phosphate <=> D-Fructose 1,6-bisphosphate. Diphosphate + D-Fructose 6-phosphate <=> Orthophosphate + D-Fructose 1,6-bisphosphate (R00764, EC 2.7.1.90). Catalysed by ATP-dependent phosphofructokinase / diphosphate-dependent phosphofructokinase: DICTH_1276.
  Pyruvate <=> Phosphoenolpyruvate. ATP + Pyruvate + Orthophosphate <=> AMP + Phosphoenolpyruvate + Diphosphate (R00206, EC 2.7.9.1). Catalysed by pyruvate, orthophosphate dikinase: ppdK (DICTH_1202).
  (S)-Lactate <=> Pyruvate. (S)-Lactate + NAD+ <=> Pyruvate + NADH + H+ (R00703, EC 1.1.1.27). Catalysed by L-lactate dehydrogenase: DICTH_0539.
  Ethanol <=> Acetaldehyde. Ethanol + NAD+ <=> Acetaldehyde + NADH + H+ (R00754, EC 1.1.1.1). Catalysed by alcohol dehydrogenase, propanol-preferring: DICTH_0188.
  D-Glucose 1-phosphate <=> alpha-D-Glucose 6-phosphate (R00959, EC 5.4.2.2). Catalysed by phosphomannomutase / phosphoglucomutase: DICTH_1769.
  Salicin 6-phosphate => beta-D-Glucose 6-phosphate. Salicin 6-phosphate + H2O <=> Salicyl alcohol + beta-D-Glucose 6-phosphate (R05134, EC 3.2.1.86). Catalysed by 6-phospho-beta-glucosidase: DICTH_1569.
  Arbutin 6-phosphate => beta-D-Glucose 6-phosphate. Arbutin 6-phosphate + H2O <=> Hydroquinone + beta-D-Glucose 6-phosphate (R05133, EC 3.2.1.86). Catalysed by 6-phospho-beta-glucosidase: DICTH_1569.

## Compounds on the reference map, across all species
Pyruvate; Acetyl-CoA; D-Glucose; Acetate; Oxaloacetate; Thiamin diphosphate; Phosphoenolpyruvate; Acetaldehyde; D-Fructose 6-phosphate; D-Glucose 1-phosphate; Glycerone phosphate; D-Glyceraldehyde 3-phosphate; (S)-Lactate; 3-Phospho-D-glycerate; beta-D-Glucose; 3-Phospho-D-glyceroyl phosphate; alpha-D-Glucose; D-Fructose 1,6-bisphosphate; Ethanol; 2-Phospho-D-glycerate; alpha-D-Glucose 6-phosphate; 2,3-Bisphospho-D-glycerate; beta-D-Glucose 6-phosphate; Salicin; 2-(alpha-Hydroxyethyl)thiamine diphosphate; Arbutin; Arbutin 6-phosphate; Salicin 6-phosphate; Enzyme N6-(lipoyl)lysine; Enzyme N6-(dihydrolipoyl)lysine; [Dihydrolipoyllysine-residue acetyltransferase] S-acetyldihydrolipoyllysine

The pathway described above: Glycolysis / Gluconeogenesis - Dictyoglomus thermophilum
KEGG pathway dth00010
Class: Metabolism > Carbohydrate metabolism

Glycolysis is the process of converting glucose into pyruvate and generating small amounts of ATP (energy) and NADH (reducing power). It is a central pathway that produces important precursor metabolites: six-carbon compounds of glucose-6P and fructose-6P and three-carbon compounds of glycerone-P, glyceraldehyde-3P, glycerate-3P, phosphoenolpyruvate, and pyruvate. Acetyl-CoA, another important precursor metabolite, is produced by oxidative decarboxylation of pyruvate. When the enzyme genes of this pathway are examined in completely sequenced genomes, the reaction steps of three-carbon compounds from glycerone-P to pyruvate form a conserved core module, which is found in almost all organisms and which sometimes contains operon structures in bacterial genomes. Gluconeogenesis is a synthesis pathway of glucose from noncarbohydrate precursors. It is essentially a reversal of glycolysis with minor variations of alternative paths.

## Modules complete in this genome
  Glycolysis, core module involving three-carbon compounds (M00002)
  Glycolysis (Embden-Meyerhof pathway), glucose => pyruvate (M00001)
  Pyruvate oxidation, pyruvate => acetyl-CoA (M00307)

## Related pathways
  Citrate cycle (TCA cycle); Pentose phosphate pathway; Starch and sucrose metabolism; Pyruvate metabolism; Propanoate metabolism; Carbon fixation by Calvin cycle
